A KEGG organism pathway
Organism: Candidatus Moranella endobia PCIT (Prokaryotes > Bacteria > Enterobacteria > Moranella)
Genes are placed on KEGG's reference pathway by orthology. The organism may not use every step.
Only part of this genome's gene assignments is listed here.

Reaction sequence 1 (genes listed for only part of it):
1. L-Aspartate => 4-Phospho-L-aspartate. Reaction R00480.
2. 4-Phospho-L-aspartate => L-Aspartate 4-semialdehyde. L-Aspartate 4-semialdehyde + Orthophosphate + NADP+ <=> 4-Phospho-L-aspartate + NADPH + H+ (R02291, EC 1.2.1.11). Catalysed by aspartate-semialdehyde dehydrogenase: asd (MEPCIT_180).
3. L-Aspartate 4-semialdehyde => (2S,4S)-4-Hydroxy-2,3,4,5-tetrahydrodipicolinate. L-Aspartate 4-semialdehyde + Pyruvate <=> (2S,4S)-4-Hydroxy-2,3,4,5-tetrahydrodipicolinate + H2O (R10147, EC 4.3.3.7). Catalysed by 4-hydroxy-tetrahydrodipicolinate synthase: dapA (MEPCIT_040).
4. (2S,4S)-4-Hydroxy-2,3,4,5-tetrahydrodipicolinate => 2,3,4,5-Tetrahydrodipicolinate. 2,3,4,5-Tetrahydrodipicolinate + NAD+ + H2O <=> (2S,4S)-4-Hydroxy-2,3,4,5-tetrahydrodipicolinate + NADH + H+ (R04198, EC 1.17.1.8). Catalysed by 4-hydroxy-tetrahydrodipicolinate reductase: dapB (MEPCIT_080). Alternatively: 2,3,4,5-Tetrahydrodipicolinate + NADP+ + H2O <=> (2S,4S)-4-Hydroxy-2,3,4,5-tetrahydrodipicolinate + NADPH + H+ (R04199, EC 1.17.1.8). Catalysed by 4-hydroxy-tetrahydrodipicolinate reductase: dapB.
5. 2,3,4,5-Tetrahydrodipicolinate => L-2-Amino-6-oxoheptanedioate. L-2-Amino-6-oxoheptanedioate <=> 2,3,4,5-Tetrahydrodipicolinate + H2O (R04336). Non-enzymatic.
6. L-2-Amino-6-oxoheptanedioate <=> meso-2,6-Diaminoheptanedioate. Reaction R02755.
7. meso-2,6-Diaminoheptanedioate => L-Lysine. Reaction R00451.

Name of this pathway: Lysine biosynthesis - Candidatus Moranella endobia PCIT
KEGG pathway men00300
Class: Metabolism > Amino acid metabolism
